Peptidoglycan recycling in Saccharopolyspora elongata

Class: Cell wall biogenesis. Proteins placed by automatic annotation (unreviewed entries).

Member: anhydro-N-acetylmuramic acid kinase (EC 2.7.1.170). Genes: anmK (E1288_13490, A0A4R4Z225)
  1,6-anhydro-N-acetyl-beta-muramate + ATP + H2O = N-acetyl-D-muramate 6-phosphate + ADP + H(+) [RHEA:24952]
